A KEGG organism pathway
Organism: Marinobacter similis (Prokaryotes > Bacteria > other Gammaproteobacteria > Marinobacter)
Projected from a reference pathway through KEGG orthologs, so not all of it need apply to this organism.

## Reaction sequence 1
1) UDP => dUDP. dUDP + Thioredoxin disulfide + H2O <=> Thioredoxin + UDP (R02018, EC 1.17.4.1). Catalysed by ribonucleoside-diphosphate reductase alpha chain: AU14_15370, AU14_15380; ribonucleoside-diphosphate reductase beta chain: AU14_15385.
2) dUDP <=> dUTP. ATP + dUDP <=> ADP + dUTP (R02331, EC 2.7.4.6). Catalysed by nucleoside-diphosphate kinase: AU14_03120.
3) dUTP => dUMP. dUTP + H2O <=> dUMP + Diphosphate (R02100, EC 3.6.1.23). Catalysed by dUTP diphosphatase: AU14_08280.
4) dUMP => dTMP. dUMP + 5,10-Methylenetetrahydrofolate <=> Dihydrofolate + dTMP (R02101, EC 2.1.1.45). Catalysed by thymidylate synthase: AU14_08880. Alternatively: 5,10-Methylenetetrahydrofolate + dUMP + NADPH + H+ <=> Tetrahydrofolate + dTMP + NADP+ (R06613, EC 2.1.1.148). Catalysed by thymidylate synthase (FAD): AU14_17405.
5) dTMP => dTDP. ATP + dTMP <=> ADP + dTDP (R02094, EC 2.7.4.9). Catalysed by dTMP kinase: tmk (AU14_14585).
6) dTDP <=> dTTP. ATP + dTDP <=> ADP + dTTP (R02093, EC 2.7.4.6). Catalysed by nucleoside-diphosphate kinase: AU14_03120.

## Reaction sequence 2
1) UMP <=> UDP. ATP + UMP <=> ADP + UDP (R00158, EC 2.7.4.22). Catalysed by uridylate kinase: AU14_16750.
2) UDP <=> UTP. ATP + UDP <=> ADP + UTP (R00156, EC 2.7.4.6). Catalysed by nucleoside-diphosphate kinase: AU14_03120.
3) UTP => CTP. ATP + UTP + Ammonia <=> ADP + Orthophosphate + CTP (R00571, EC 6.3.4.2). Catalysed by CTP synthase: pyrG (AU14_17170). Alternatively: ATP + UTP + L-Glutamine + H2O <=> ADP + Orthophosphate + CTP + L-Glutamate (R00573, EC 6.3.4.2). Catalysed by CTP synthase: pyrG.
4) CTP <=> CDP. ATP + CDP <=> ADP + CTP (R00570, EC 2.7.4.6). Catalysed by nucleoside-diphosphate kinase: AU14_03120.

## Reaction sequence 3
1) ADP => dADP. dADP + Thioredoxin disulfide + H2O <=> Thioredoxin + ADP (R02017, EC 1.17.4.1). Catalysed by ribonucleoside-diphosphate reductase alpha chain: AU14_15370, AU14_15380; ribonucleoside-diphosphate reductase beta chain: AU14_15385.
2) dADP => dATP. ATP + dADP <=> ADP + dATP (R01137, EC 2.7.4.6). Catalysed by nucleoside-diphosphate kinase: AU14_03120.
3) New starting compound: GDP => dGDP. dGDP + Thioredoxin disulfide + H2O <=> GDP + Thioredoxin (R02019, EC 1.17.4.1). Catalysed by ribonucleoside-diphosphate reductase alpha chain: AU14_15370, AU14_15380; ribonucleoside-diphosphate reductase beta chain: AU14_15385.
4) dGDP => dGTP. ATP + dGDP <=> ADP + dGTP (R01857, EC 2.7.4.6). Catalysed by nucleoside-diphosphate kinase: AU14_03120.
5) New starting compound: CDP => dCDP. dCDP + Thioredoxin disulfide + H2O <=> Thioredoxin + CDP (R02024, EC 1.17.4.1). Catalysed by ribonucleoside-diphosphate reductase alpha chain: AU14_15370, AU14_15380; ribonucleoside-diphosphate reductase beta chain: AU14_15385.
6) dCDP <=> dCTP. ATP + dCDP <=> ADP + dCTP (R02326, EC 2.7.4.6). Catalysed by nucleoside-diphosphate kinase: AU14_03120.
7) New starting compound: UDP => dUDP. Reaction R02018 (AU14_15370, AU14_15380, AU14_15385), as in step 1 of reaction sequence 1.
8) dUDP <=> dUTP. Reaction R02331 (AU14_03120), as in step 2 of reaction sequence 1.

## Further reactions
Carbamoyl phosphate => N-Carbamoyl-L-aspartate. Carbamoyl phosphate + L-Aspartate <=> Orthophosphate + N-Carbamoyl-L-aspartate (R01397, EC 2.1.3.2). Catalysed by aspartate carbamoyltransferase catalytic subunit: pyrB (AU14_15790).
N-Carbamoyl-L-aspartate <=> (S)-Dihydroorotate. (S)-Dihydroorotate + H2O <=> N-Carbamoyl-L-aspartate (R01993, EC 3.5.2.3). Catalysed by dihydroorotase: AU14_15795, AU14_17715.
(S)-Dihydroorotate <=> Orotate. (S)-Dihydroorotate + Quinone <=> Orotate + Hydroquinone (R01868, EC 1.3.5.2). Catalysed by dihydroorotate dehydrogenase: AU14_03530.
Orotate + 5-Phospho-alpha-D-ribose 1-diphosphate <=> Orotidine 5'-phosphate. Orotidine 5'-phosphate + Diphosphate <=> Orotate + 5-Phospho-alpha-D-ribose 1-diphosphate (R01870, EC 2.4.2.10). Catalysed by orotate phosphoribosyltransferase: pyrE (AU14_11755).
Uracil => UMP. UMP + Diphosphate <=> Uracil + 5-Phospho-alpha-D-ribose 1-diphosphate (R00966, EC 2.4.2.9). Catalysed by uracil phosphoribosyltransferase: upp (AU14_13200); pyrimidine operon attenuation protein / uracil phosphoribosyltransferase: AU14_15785.
UMP => Uridine. UMP + H2O <=> Uridine + Orthophosphate (R00963, EC 3.1.3.5). Catalysed by 5'/3'-nucleotidase: AU14_16185, surE (AU14_17135).
UMP => Uracil. UMP + H2O <=> Uracil + D-Ribose 5-phosphate (R12955, EC 3.2.2.10). Catalysed by pyrimidine/purine-5'-nucleotide nucleosidase: AU14_07895.
dUMP => dUDP. ATP + dUMP <=> ADP + dUDP (R02098, EC 2.7.4.9). Catalysed by dTMP kinase: tmk.
dUMP => Deoxyuridine. dUMP + H2O <=> Deoxyuridine + Orthophosphate (R02102, EC 3.1.3.5, 3.1.3.89). Catalysed by 5'/3'-nucleotidase: AU14_16185, surE; 5'-deoxynucleotidase: AU14_07470.
dTMP => Thymidine. dTMP + H2O <=> Thymidine + Orthophosphate (R01569, EC 3.1.3.5, 3.1.3.89). Catalysed by 5'/3'-nucleotidase: AU14_16185, surE; 5'-deoxynucleotidase: AU14_07470.
dTMP => Thymine. dTMP + H2O <=> Thymine + 2-Deoxy-D-ribose 1-phosphate (R12956, EC 3.2.2.10). Catalysed by pyrimidine/purine-5'-nucleotide nucleosidase: AU14_07895.
dTTP => dTMP. dTTP + H2O <=> dTMP + Diphosphate (R11323, EC 3.6.1.9, 3.6.1.-). Catalysed by nucleoside triphosphate diphosphatase: AU14_09620; nucleoside triphosphate pyrophosphatase: AU14_12280.
UTP => UMP. UTP + H2O <=> UMP + Diphosphate (R00662, EC 3.6.1.9, 3.6.1.-). Catalysed by nucleoside triphosphate diphosphatase: AU14_09620; nucleoside triphosphate pyrophosphatase: AU14_12280.
CTP => CMP. CTP + H2O <=> CMP + Diphosphate (R00515, EC 3.6.1.9, 3.6.1.-). Catalysed by nucleoside triphosphate diphosphatase: AU14_09620; nucleoside triphosphate pyrophosphatase: AU14_12280.
CMP => Cytosine. CMP + H2O <=> Cytosine + D-Ribose 5-phosphate (R00510, EC 3.2.2.10). Catalysed by pyrimidine/purine-5'-nucleotide nucleosidase: AU14_07895.
CMP => Cytidine. CMP + H2O <=> Cytidine + Orthophosphate (R00511, EC 3.1.3.5). Catalysed by 5'/3'-nucleotidase: AU14_16185, surE.
CMP <=> CDP. ATP + CMP <=> ADP + CDP (R00512, EC 2.7.4.25). Catalysed by CMP/dCMP kinase: AU14_03590.
dCTP => dCMP. dCTP + H2O <=> dCMP + Diphosphate (R01668, EC 3.6.1.12). Catalysed by dCTP diphosphatase: AU14_02600.
dCMP => Deoxycytidine. dCMP + H2O <=> Deoxycytidine + Orthophosphate (R01664, EC 3.1.3.5, 3.1.3.89). Catalysed by 5'/3'-nucleotidase: AU14_16185, surE; 5'-deoxynucleotidase: AU14_07470.
dCMP <=> dCDP. ATP + dCMP <=> ADP + dCDP (R01665, EC 2.7.4.25). Catalysed by CMP/dCMP kinase: AU14_03590.
2'-Deoxy-5-hydroxymethylcytidine-5'-diphosphate => 2'-Deoxy-5-hydroxymethylcytidine-5'-triphosphate. 2'-Deoxy-5-hydroxymethylcytidine-5'-diphosphate + ATP <=> 2'-Deoxy-5-hydroxymethylcytidine-5'-triphosphate + ADP (R00139, EC 2.7.4.6). Catalysed by nucleoside-diphosphate kinase: AU14_03120.
dCTP => dUTP. dCTP + H2O <=> dUTP + Ammonia (R02325, EC 3.5.4.13). Catalysed by dCTP deaminase: AU14_17060.
3'-UMP => Uridine. 3'-UMP + H2O <=> Uridine + Orthophosphate (R01877, EC 3.1.3.6). Catalysed by 5'/3'-nucleotidase: AU14_16185, surE.
3'-CMP => Cytidine. 3'-CMP + H2O <=> Cytidine + Orthophosphate (R02370, EC 3.1.3.6). Catalysed by 5'/3'-nucleotidase: AU14_16185, surE.

This pathway is Pyrimidine metabolism - Marinobacter similis.
KEGG pathway msx00240
Class: Metabolism > Nucleotide metabolism

## Modules complete in this genome
Pyrimidine ribonucleotide biosynthesis, UMP => UDP/UTP,CDP/CTP (M00052)
Deoxyribonucleotide biosynthesis, ADP/GDP/CDP/UDP => dATP/dGTP/dCTP/dUTP (M00053)
Pyrimidine deoxyribonucleotide biosynthesis, UDP => dTTP (M00938)
